Pathway: Integrated stress response (ISR) signaling pathway - Candidatus Vesicomyidisocius calyptogenae
KEGG pathway vok04156
Organism: Candidatus Vesicomyidisocius calyptogenae (Prokaryotes > Bacteria > other Gammaproteobacteria > Vesicomyidisocius)
Projected from a reference pathway through KEGG orthologs, so not all of it need apply to this organism.
Class: Cellular Processes > Cell growth and death

Genes
* htpG (COSY_0454): heat shock protein HtpG [K04079]
* tRNA-Met-1: tRNA-Met [K14230]
* tRNA-Met-2: tRNA-Met [K14230]
* tRNA-Met-3: tRNA-Met [K14230]
* dnaK (COSY_0346): chaperone protein DnaK [K04043]
* groEL (COSY_0516): chaperonin GroEL [K04077; EC 5.6.1.7]
